Organism: Halobacillus trueperi. Proteins placed by automatic annotation (unreviewed entries).

Sub-pathway: L-cysteine from L-serine
Step 1 of 2: serine O-acetyltransferase (EC 2.3.1.30). Genes: cysE (DYE48_17070, A0A3E0J2K2)
  L-serine + acetyl-CoA = O-acetyl-L-serine + CoA [RHEA:24560]
Step 2 of 2: cysteine synthase (EC 2.5.1.47). Genes: cysK (DYE48_17750, A0A3D8VB75), cysK (DYE48_10030, A0A3E0J9F6)
  O-acetyl-L-serine + hydrogen sulfide = L-cysteine + acetate [RHEA:14829]

Pathway: L-cysteine biosynthesis (amino-acid biosynthesis) in Halobacillus trueperi.
